L-proline biosynthesis in Ureibacillus yapensis

Class: Amino-acid biosynthesis. Proteins placed by automatic annotation (unreviewed entries).

Sub-pathway: L-glutamate 5-semialdehyde from L-glutamate
Step 1 of 2: glutamate 5-kinase (EC 2.7.2.11). Genes: proB (D1B33_05715, A0A396SQE4)
  L-glutamate + ATP = L-glutamyl 5-phosphate + ADP [RHEA:14877]
Step 2 of 2: glutamate-5-semialdehyde dehydrogenase (EC 1.2.1.41). Genes: proA (D1B33_05720, A0A396SBH2)
  L-glutamate 5-semialdehyde + phosphate + NADP(+) = L-glutamyl 5-phosphate + NADPH + H(+) [RHEA:19541]

Sub-pathway: L-glutamate 5-semialdehyde from L-ornithine
Step 1 of 1: ornithine aminotransferase (EC 2.6.1.13). Genes: rocD (D1B33_16390, A0A396S3W5)
  a 2-oxocarboxylate + L-ornithine = L-glutamate 5-semialdehyde + an L-alpha-amino acid [RHEA:13877]

Sub-pathway: L-proline from L-glutamate 5-semialdehyde
Step 1 of 1: pyrroline-5-carboxylate reductase (EC 1.5.1.2). Genes: proC (D1B33_05760, A0A396SAL9)
  L-proline + NAD(+) = (S)-1-pyrroline-5-carboxylate + NADH + 2 H(+) [RHEA:14105]
  L-proline + NADP(+) = (S)-1-pyrroline-5-carboxylate + NADPH + 2 H(+) [RHEA:14109]
